One subsystem of ecModel_batch (Yeast-Species-GEMs, ec_Schizosaccharomyces_pombe_GEM), a genome-scale metabolic model of Schizosaccharomyces pombe: 3 reactions and 3 genes.

1. beta-1,4 mannosyltransferase (No1)
   GDP-alpha-D-mannose + N,N'-diacetylchitobiosyldiphosphodolichol + 5.848e-07 prot_O13933 → beta-D-mannosyldiacetylchitobiosyldiphosphodolichol + GDP  (cytoplasm)
   Genes: ALG1

2. dolichol kinase (No1)
   CTP + dolichol + 1.3889e-05 prot_Q9Y7T6 → CDP + dolichyl phosphate + H+  (cytoplasm)
   Genes: SEC59

3. dolichyl-phosphate D-mannosyltransferase (No1)
   dolichyl phosphate [cytoplasm] + GDP-alpha-D-mannose [cytoplasm] + 3.9179e-06 prot_O14466 [cytoplasm] → dolichyl D-mannosyl phosphate [endoplasmic reticulum] + GDP [cytoplasm]
   Genes: DPM1

Genes: ALG1, SEC59, DPM1

Subsystem: N-Glycan biosynthesis